Organism: Secale cereale
Source: MapMan bin assignment (PLAZA 5.0)

Genes assigned to this bin (1):
- GWHGASIY021824

MapMan bin: Amino acid metabolism > degradation > branched-chain amino acid > leucine > methylcrotonoyl-CoA carboxylase heterodimer > subunit beta
Identifier: 4.2.7.5.1.2
Parent bin: Amino acid metabolism > degradation > branched-chain amino acid > leucine > methylcrotonoyl-CoA carboxylase heterodimer
